One subsystem of EMBL GEMs Mycobacterium riyadhense DSM 45176, a genome-scale metabolic model of Mycobacterium riyadhense DSM 45176: 88 reactions and 24 genes.
The model file names no subsystems; reactions are grouped by the subsystem or pathway that their identifiers have in BiGG, VMH, KEGG or MetaCyc, so a group may be only a fragment of its pathway.

1. 2-acyl-glycerophospho-ethanolamine acyltransferase (n-C14:0)
   2-Acyl-sn-glycero-3-phosphoethanolamine (n-C14:0) + ATP + Tetradecanoate (n-C14:0) -> AMP + Phosphatidylethanolamine (ditetradecanoyl, n-C14:0) + Diphosphate  (cytosol)

2. Acyl-(acyl carrier protein):phosphate acyltransferase (C12:0)
   Dodecanoyl-ACP (n-C12:0ACP) + H+ + Phosphate -> Acyl carrier protein + Dodecanoly-phosphate (n-C12:0)  (cytosol)

3. Acylphosphatase (C12:0)
   Dodecanoly-phosphate (n-C12:0) + H2O -> Dodecanoate (n-C12:0) + 2 H+ + Phosphate  (cytosol)
   Genes: AADZ78_RS08510

4. 2-acyl-glycerophospho-ethanolamine acyltransferase (n-C12:0)
   2-Acyl-sn-glycero-3-phosphoethanolamine (n-C12:0) + ATP + Dodecanoate (n-C12:0) -> AMP + Phosphatidylethanolamine (didodecanoyl, n-C12:0) + Diphosphate  (cytosol)

5. Acyl-(acyl carrier protein):phosphate acyltransferase (C14:1)
   H+ + Phosphate + Cis-tetradec-7-enoyl-[acyl-carrier protein] (n-C14:1) -> Acyl carrier protein + Tetradecanoyl-phosphate (n-C14:1)  (cytosol)

6. Acylphosphatase (C14:1)
   H2O + Tetradecanoyl-phosphate (n-C14:1) -> 2 H+ + Phosphate + Tetradecenoate (n-C14:1)  (cytosol)
   Genes: AADZ78_RS08510

7. 2-acyl-glycerophospho-ethanolamine acyltransferase (n-C14:1)
   2-Acyl-sn-glycero-3-phosphoethanolamine (n-C14:1) + ATP + Tetradecenoate (n-C14:1) -> AMP + Phosphatidylethanolamine (ditetradec-7-enoyl, n-C14:1) + Diphosphate  (cytosol)

8. 2-acyl-glycerophospho-glycerol acyltransferase (n-C14:1)
   2-Acyl-sn-glycero-3-phosphoglycerol (n-C14:1) + ATP + Tetradecenoate (n-C14:1) -> AMP + Phosphatidylglycerol (ditetradec-7-enoyl, n-C14:1) + Diphosphate  (cytosol)

9. Acyl-(acyl carrier protein):phosphate acyltransferase (C16:1)
   H+ + Cis-hexadec-9-enoyl-[acyl-carrier protein] (n-C16:1) + Phosphate -> Acyl carrier protein + Hexadecanoyl-phosphate (n-C16:1)  (cytosol)

10. Acylphosphatase (C16:1)
   H2O + Hexadecanoyl-phosphate (n-C16:1) -> 2 H+ + Hexadecenoate (n-C16:1) + Phosphate  (cytosol)
   Genes: AADZ78_RS08510

11. 2-acyl-glycerophospho-ethanolamine acyltransferase (n-C16:1)
   2-Acyl-sn-glycero-3-phosphoethanolamine (n-C16:1) + ATP + Hexadecenoate (n-C16:1) -> AMP + Phosphatidylethanolamine (dihexadec-9enoyl, n-C16:1) + Diphosphate  (cytosol)

12. Acyl-(acyl carrier protein):phosphate acyltransferase (C18:1)
   H+ + Cis-octadec-11-enoyl-[acyl-carrier protein] (n-C18:1) + Phosphate -> Acyl carrier protein + Octadecanoyl-phosphate (n-C18:1)  (cytosol)

13. Acylphosphatase (C18:1)
   H2O + Octadecanoyl-phosphate (n-C18:1) -> 2 H+ + Octadecenoate (n-C18:1) + Phosphate  (cytosol)
   Genes: AADZ78_RS08510

14. 2-acyl-glycerophospho-ethanolamine acyltransferase (n-C18:1)
   2-Acyl-sn-glycero-3-phosphoethanolamine (n-C18:1) + ATP + Octadecenoate (n-C18:1) -> AMP + Phosphatidylethanolamine (dioctadec-11-enoyl, n-C18:1) + Diphosphate  (cytosol)

15. Aldose reductase (acetol)
   Acetol + H+ + NADH -> (R)-Propane-1,2-diol + NAD+  (cytosol)

16. Lysophospholipase L2 (2-acylglycerophosphotidate, n-C14:1), EC 3.1.1.5
   2-tetradec-7-enoyl-sn-glycerol 3-phosphate + H2O -> Glycerol 3-phosphate + 2 H+ + Tetradecenoate (n-C14:1)  (cytosol)

17. Glycerol-3-phosphate acyltransferase (C12:0), EC 2.3.1.15
   Dodecanoyl-ACP (n-C12:0ACP) + Glycerol 3-phosphate -> 1-dodecanoyl-sn-glycerol 3-phosphate + Acyl carrier protein  (cytosol)

18. 1-tetradecanoyl-sn-glycerol 3-phosphate O-acyltransferase (n-C12:0), EC 2.3.1.51
   1-dodecanoyl-sn-glycerol 3-phosphate + Dodecanoyl-ACP (n-C12:0ACP) -> Acyl carrier protein + 1,2-didodecanoyl-sn-glycerol 3-phosphate  (cytosol)
   Genes: AADZ78_RS07935

19. CDP-diacylglycerol synthetase (n-C12:0), EC 2.7.7.41
   CTP + H+ + 1,2-didodecanoyl-sn-glycerol 3-phosphate -> CDP-1,2-didodecanoylglycerol + Diphosphate  (cytosol)
   Genes: AADZ78_RS08985

20. Phosphatidylglycerol synthase (n-C12:0), EC 2.7.8.5
   CDP-1,2-didodecanoylglycerol + Glycerol 3-phosphate -> CMP + H+ + Phosphatidylglycerophosphate (didodecanoyl, n-C12:0)  (cytosol)
   Genes: WP_085249008.1

21. Phosphatidylglycerol phosphate phosphatase (n-C14:0), EC 3.1.3.27
   H2O + Phosphatidylglycerophosphate (didodecanoyl, n-C12:0) -> Phosphatidylglycerol (didodecanoyl, n-C12:0) + Phosphate  (cytosol)

22. Glycerol-3-phosphate acyltransferase (C14:0), EC 2.3.1.15
   Glycerol 3-phosphate + Myristoyl-ACP (n-C14:0ACP) -> 1-tetradecanoyl-sn-glycerol 3-phosphate + Acyl carrier protein  (cytosol)

23. 1-tetradecanoyl-sn-glycerol 3-phosphate O-acyltransferase (n-C14:0), EC 2.3.1.51
   1-tetradecanoyl-sn-glycerol 3-phosphate + Myristoyl-ACP (n-C14:0ACP) -> Acyl carrier protein + 1,2-ditetradecanoyl-sn-glycerol 3-phosphate  (cytosol)
   Genes: AADZ78_RS07935

24. CDP-diacylglycerol synthetase (n-C14:0), EC 2.7.7.41
   CTP + H+ + 1,2-ditetradecanoyl-sn-glycerol 3-phosphate -> CDP-1,2-ditetradecanoylglycerol + Diphosphate  (cytosol)
   Genes: AADZ78_RS08985

25. Phosphatidylglycerol synthase (n-C14:0)
   CDP-1,2-ditetradecanoylglycerol + Glycerol 3-phosphate -> CMP + H+ + Phosphatidylglycerophosphate (ditetradecanoyl, n-C14:0)  (cytosol)
   Genes: WP_085249008.1

26. Phosphatidylglycerol phosphate phosphatase (n-C14:0)
   H2O + Phosphatidylglycerophosphate (ditetradecanoyl, n-C14:0) -> Phosphatidylglycerol (ditetradecanoyl, n-C14:0) + Phosphate  (cytosol)

27. Glycerol-3-phosphate acyltransferase (C14:1), EC 2.3.1.15
   Glycerol 3-phosphate + Cis-tetradec-7-enoyl-[acyl-carrier protein] (n-C14:1) -> 1-tetradec-7-enoyl-sn-glycerol 3-phosphate + Acyl carrier protein  (cytosol)

28. 1-tetradec-7-enoyl-sn-glycerol 3-phosphate O-acyltransferase (n-C14:1), EC 2.3.1.51
   1-tetradec-7-enoyl-sn-glycerol 3-phosphate + Cis-tetradec-7-enoyl-[acyl-carrier protein] (n-C14:1) -> Acyl carrier protein + 1,2-ditetradec-7-enoyl-sn-glycerol 3-phosphate  (cytosol)
   Genes: AADZ78_RS07935

29. Glycerol-3-phosphate acyltransferase (C16:0), EC 2.3.1.15
   Glycerol 3-phosphate + Palmitoyl-ACP (n-C16:0ACP) -> 1-hexadecanoyl-sn-glycerol 3-phosphate + Acyl carrier protein  (cytosol)
   Genes: WP_085252730.1

30. 1-hexadecanoyl-sn-glycerol 3-phosphate O-acyltransferase (n-C16:0), EC 2.3.1.51
   1-hexadecanoyl-sn-glycerol 3-phosphate + Palmitoyl-ACP (n-C16:0ACP) -> Acyl carrier protein + 1,2-dihexadecanoyl-sn-glycerol 3-phosphate  (cytosol)
   Genes: WP_085248397.1 or AADZ78_RS07935 or WP_085249521.1 or AADZ78_RS16485

31. CDP-diacylglycerol synthetase (n-C16:0), EC 2.7.7.41
   CTP + H+ + 1,2-dihexadecanoyl-sn-glycerol 3-phosphate -> CDP-1,2-dihexadecanoylglycerol + Diphosphate  (cytosol)
   Genes: AADZ78_RS08985 or AADZ78_RS08740

32. CDPPT160
   CDP-1,2-dihexadecanoylglycerol + Myo-Inositol -> CMP + H+ + Phosphatidyl 1D myo inositol  (cytosol)
   Genes: pgsA

33. Phosphatidylglycerol synthase (n-C16:0), EC 2.7.8.5
   CDP-1,2-dihexadecanoylglycerol + Glycerol 3-phosphate -> CMP + H+ + Phosphatidylglycerophosphate (dihexadecanoyl, n-C16:0)  (cytosol)
   Genes: WP_085248633.1 or WP_085249008.1 or AADZ78_RS13565

34. Phosphatidylglycerol phosphate phosphatase (n-C16:0), EC 3.1.3.27
   H2O + Phosphatidylglycerophosphate (dihexadecanoyl, n-C16:0) -> Phosphatidylglycerol (dihexadecanoyl, n-C16:0) + Phosphate  (cytosol)

35. Phosphatidylserine syntase (n-C16:0), EC 2.7.8.8
   CDP-1,2-dihexadecanoylglycerol + L-Serine -> CMP + H+ + Phosphatidylserine (dihexadecanoyl, n-C16:0)  (cytosol)
   Genes: pssA

36. Phosphatidylserine decarboxylase (n-C16:0), EC 4.1.1.65
   H+ + Phosphatidylserine (dihexadecanoyl, n-C16:0) -> CO2 + Phosphatidylethanolamine (dihexadecanoyl, n-C16:0)  (cytosol)
   Genes: AADZ78_RS03405

37. Phosphatidate phosphatase (n-C16:0), EC 3.1.3.4
   H2O + 1,2-dihexadecanoyl-sn-glycerol 3-phosphate -> 1,2-Diacyl-sn-glycerol (dihexadecanoyl, n-C16:0) + Phosphate  (cytosol)
   Genes: AADZ78_RS13130

38. Diacylglycerol kinase (n-C16:0), EC 2.7.1.107
   1,2-Diacyl-sn-glycerol (dihexadecanoyl, n-C16:0) + ATP -> ADP + H+ + 1,2-dihexadecanoyl-sn-glycerol 3-phosphate  (cytosol)
   Genes: AADZ78_RS03750

39. Glycerol-3-phosphate acyltransferase (C16:1), EC 2.3.1.15
   Glycerol 3-phosphate + Cis-hexadec-9-enoyl-[acyl-carrier protein] (n-C16:1) -> 1-hexadec-9-enoyl-sn-glycerol 3-phosphate + Acyl carrier protein  (cytosol)

40. 1-hexadec-7-enoyl-sn-glycerol 3-phosphate O-acyltransferase (n-C16:1), EC 2.3.1.51
   1-hexadec-9-enoyl-sn-glycerol 3-phosphate + Cis-hexadec-9-enoyl-[acyl-carrier protein] (n-C16:1) -> Acyl carrier protein + 1,2-dihexadec-9-enoyl-sn-glycerol 3-phosphate  (cytosol)
   Genes: WP_085248397.1 or AADZ78_RS07935

41. CDP-diacylglycerol synthetase (n-C16:1), EC 2.7.7.41
   CTP + H+ + 1,2-dihexadec-9-enoyl-sn-glycerol 3-phosphate -> CDP-1,2-dihexadec-9-enoylglycerol + Diphosphate  (cytosol)
   Genes: AADZ78_RS08985

42. Phosphatidylglycerol synthase (n-C16:1), EC 2.7.8.5
   CDP-1,2-dihexadec-9-enoylglycerol + Glycerol 3-phosphate -> CMP + H+ + Phosphatidylglycerophosphate (dihexadec-9-enoyl, n-C16:1)  (cytosol)
   Genes: WP_085249008.1

43. Phosphatidylglycerol phosphate phosphatase (n-C16:1), EC 3.1.3.27
   H2O + Phosphatidylglycerophosphate (dihexadec-9-enoyl, n-C16:1) -> Phosphatidylglycerol (dihexadec-9-enoyl, n-C16:1) + Phosphate  (cytosol)

44. Glycerol-3-phosphate acyltransferase (C18:0), EC 2.3.1.15
   Glycerol 3-phosphate + Octadecanoyl-ACP (n-C18:0ACP) -> 1-octadecanoyl-sn-glycerol 3-phosphate + Acyl carrier protein  (cytosol)

45. 1-octadecanoyl-sn-glycerol 3-phosphate O-acyltransferase (n-C18:0), EC 2.3.1.51
   1-octadecanoyl-sn-glycerol 3-phosphate + Octadecanoyl-ACP (n-C18:0ACP) -> Acyl carrier protein + 1,2-dioctadecanoyl-sn-glycerol 3-phosphate  (cytosol)
   Genes: WP_085248397.1 or AADZ78_RS07935

46. CDP-diacylglycerol synthetase (n-C18:0), EC 2.7.7.41
   CTP + H+ + 1,2-dioctadecanoyl-sn-glycerol 3-phosphate -> CDP-1,2-dioctadecanoylglycerol + Diphosphate  (cytosol)
   Genes: AADZ78_RS08985

47. Phosphatidylglycerol synthase (n-C18:0), EC 2.7.8.5
   CDP-1,2-dioctadecanoylglycerol + Glycerol 3-phosphate -> CMP + H+ + Phosphatidylglycerophosphate (dioctadecanoyl, n-C18:0)  (cytosol)
   Genes: WP_085249008.1

48. Phosphatidylglycerol phosphate phosphatase (n-C18:0), EC 3.1.3.27
   H2O + Phosphatidylglycerophosphate (dioctadecanoyl, n-C18:0) -> Phosphatidylglycerol (dioctadecanoyl, n-C18:0) + Phosphate  (cytosol)

49. Phosphatidylserine syntase (n-C18:0), EC 2.7.8.8
   CDP-1,2-dioctadecanoylglycerol + L-Serine -> CMP + H+ + Phosphatidylserine (dioctadecanoyl, n-C18:0)  (cytosol)
   Genes: pssA

50. Phosphatidylserine decarboxylase (n-C18:0), EC 4.1.1.65
   H+ + Phosphatidylserine (dioctadecanoyl, n-C18:0) -> CO2 + Phosphatidylethanolamine (dioctadecanoyl, n-C18:0)  (cytosol)
   Genes: AADZ78_RS03405

51. Glycerol-3-phosphate acyltransferase (C18:1), EC 2.3.1.15
   Glycerol 3-phosphate + Cis-octadec-11-enoyl-[acyl-carrier protein] (n-C18:1) -> 1-octadec-11-enoyl-sn-glycerol 3-phosphate + Acyl carrier protein  (cytosol)

52. 1-octadec-7-enoyl-sn-glycerol 3-phosphate O-acyltransferase (n-C18:1), EC 2.3.1.51
   1-octadec-11-enoyl-sn-glycerol 3-phosphate + Cis-octadec-11-enoyl-[acyl-carrier protein] (n-C18:1) -> Acyl carrier protein + 1,2-dioctadec-11-enoyl-sn-glycerol 3-phosphate  (cytosol)
   Genes: WP_085248397.1 or AADZ78_RS07935

53. CDP-diacylglycerol synthetase (n-C18:1), EC 2.7.7.41
   CTP + H+ + 1,2-dioctadec-11-enoyl-sn-glycerol 3-phosphate -> CDP-1,2-dioctadec-11-enoylglycerol + Diphosphate  (cytosol)
   Genes: AADZ78_RS08985

54. Phosphatidylglycerol synthase (n-C18:1), EC 2.7.8.5
   CDP-1,2-dioctadec-11-enoylglycerol + Glycerol 3-phosphate -> CMP + H+ + Phosphatidylglycerophosphate (dioctadec-11-enoyl, n-C18:1)  (cytosol)
   Genes: WP_085249008.1

55. Phosphatidylglycerol phosphate phosphatase (n-C18:1), EC 3.1.3.27
   H2O + Phosphatidylglycerophosphate (dioctadec-11-enoyl, n-C18:1) -> Phosphatidylglycerol (dioctadec-11-enoyl, n-C18:1) + Phosphate  (cytosol)

56. Glycerol-3-phosphate dehydrogenase (NAD), EC 1.1.1.94
   Glycerol 3-phosphate + NAD+ <-> Dihydroxyacetone phosphate + H+ + NADH  (cytosol)
   Genes: AADZ78_RS04360 or WP_085250016.1 or AADZ78_RS12720 or AADZ78_RS06070 or AADZ78_RS08240

57. Lysophospholipase L2 (2-acylglycerophosphotidate, n-C18:1)
   2-octadec-11-enoyl-sn-glycerol 3-phosphate + H2O -> Glycerol 3-phosphate + 2 H+ + Octadecenoate (n-C18:1)  (cytosol)

58. Lysophospholipase L2 (2-acylglycerophosphoethanolamine, n-C16:0), EC 3.1.1.5
   2-Acyl-sn-glycero-3-phosphoethanolamine (n-C16:0) + H2O -> Sn-Glycero-3-phosphoethanolamine + H+ + Hexadecanoate (n-C16:0)  (cytosol)
   Genes: AADZ78_RS01665

59. Glycerophosphodiester phosphodiesterase (Glycerophosphoethanolamine), EC 3.1.4.46
   Sn-Glycero-3-phosphoethanolamine + H2O -> Ethanolamine + Glycerol 3-phosphate + H+  (cytosol)
   Genes: WP_085250564.1 or AADZ78_RS26770

60. Lysophospholipase L2 (2-acylglycerophosphoethanolamine, n-C18:0), EC 3.1.1.5
   2-Acyl-sn-glycero-3-phosphoethanolamine (n-C18:0) + H2O -> Sn-Glycero-3-phosphoethanolamine + H+ + Octadecanoate (n-C18:0)  (cytosol)
   Genes: AADZ78_RS01665

61. Lysophospholipase L2 (2-acylglycerophosphoglycerol, n-C16:1)
   2-Acyl-sn-glycero-3-phosphoglycerol (n-C16:1) + H2O -> Glycerophosphoglycerol + H+ + Hexadecenoate (n-C16:1)  (cytosol)

62. Glycerophosphodiester phosphodiesterase (Glycerophosphoglycerol), EC 3.1.4.46
   Glycerophosphoglycerol + H2O -> Glycerol + Glycerol 3-phosphate + H+  (cytosol)

63. Phospholipase A1 (phosphatidate, n-C14:1) (periplasm), EC 3.1.1.32
   H2O + 1,2-ditetradec-7-enoyl-sn-glycerol 3-phosphate -> 2-tetradec-7-enoyl-sn-glycerol 3-phosphate + Tetradecenoate (n-C14:1)  (periplasm)

64. Phospholipase A1 (phosphatidate, n-C18:1) (periplasm)
   H2O + 1,2-dioctadec-11-enoyl-sn-glycerol 3-phosphate -> 2-octadec-11-enoyl-sn-glycerol 3-phosphate + Octadecenoate (n-C18:1)  (periplasm)

65. Phospholipase A1 (phosphatidylethanolamine, n-C12:0) (periplasm)
   H2O + Phosphatidylethanolamine (didodecanoyl, n-C12:0) -> 2-Acyl-sn-glycero-3-phosphoethanolamine (n-C12:0) + Dodecanoate (n-C12:0) + H+  (periplasm)

66. Phospholipase A1 (phosphatidylethanolamine, n-C14:0) (periplasm)
   H2O + Phosphatidylethanolamine (ditetradecanoyl, n-C14:0) -> 2-Acyl-sn-glycero-3-phosphoethanolamine (n-C14:0) + H+ + Tetradecanoate (n-C14:0)  (periplasm)

67. Phospholipase A1 (phosphatidylethanolamine, n-C14:1) (periplasm)
   H2O + Phosphatidylethanolamine (ditetradec-7-enoyl, n-C14:1) -> 2-Acyl-sn-glycero-3-phosphoethanolamine (n-C14:1) + H+ + Tetradecenoate (n-C14:1)  (periplasm)

68. Phospholipase A1 (phosphatidylethanolamine, n-C16:0) (periplasm), EC 3.1.1.32
   H2O + Phosphatidylethanolamine (dihexadecanoyl, n-C16:0) -> 2-Acyl-sn-glycero-3-phosphoethanolamine (n-C16:0) + H+ + Hexadecanoate (n-C16:0)  (periplasm)

69. Phospholipase A1 (phosphatidylethanolamine, n-C16:1) (periplasm)
   H2O + Phosphatidylethanolamine (dihexadec-9enoyl, n-C16:1) -> 2-Acyl-sn-glycero-3-phosphoethanolamine (n-C16:1) + H+ + Hexadecenoate (n-C16:1)  (periplasm)

70. Phospholipase A1 (phosphatidylethanolamine, n-C18:0) (periplasm), EC 3.1.1.32
   H2O + Phosphatidylethanolamine (dioctadecanoyl, n-C18:0) -> 2-Acyl-sn-glycero-3-phosphoethanolamine (n-C18:0) + H+ + Octadecanoate (n-C18:0)  (periplasm)

71. Phospholipase A1 (phosphatidylethanolamine, n-C18:1) (periplasm)
   H2O + Phosphatidylethanolamine (dioctadec-11-enoyl, n-C18:1) -> 2-Acyl-sn-glycero-3-phosphoethanolamine (n-C18:1) + H+ + Octadecenoate (n-C18:1)  (periplasm)

72. Phospholipase A1 (phosphatidylglycerol, n-C14:1) (periplasm)
   H2O + Phosphatidylglycerol (ditetradec-7-enoyl, n-C14:1) -> 2-Acyl-sn-glycero-3-phosphoglycerol (n-C14:1) + H+ + Tetradecenoate (n-C14:1)  (periplasm)

73. Phospholipase A1 (phosphatidylglycerol, n-C16:1) (periplasm)
   H2O + Phosphatidylglycerol (dihexadec-9-enoyl, n-C16:1) -> 2-Acyl-sn-glycero-3-phosphoglycerol (n-C16:1) + H+ + Hexadecenoate (n-C16:1)  (periplasm)

74. Phospholipase A2 (phosphatidylglycerol, n-C12:0) (periplasm)
   H2O + Phosphatidylglycerol (didodecanoyl, n-C12:0) -> 1-Acyl-sn-glycero-3-phosphoglycerol (n-C12:0) + Dodecanoate (n-C12:0) + H+  (periplasm)

75. Lysophospholipase L1 (2-acylglycerophosphoglycerol, n-C12:0) (periplasm)
   1-Acyl-sn-glycero-3-phosphoglycerol (n-C12:0) + H2O -> Dodecanoate (n-C12:0) + Glycerophosphoglycerol + H+  (periplasm)

76. Phospholipase A2 (phosphatidylglycerol, n-C14:0) (periplasm)
   H2O + Phosphatidylglycerol (ditetradecanoyl, n-C14:0) -> 1-Acyl-sn-glycero-3-phosphoglycerol (n-C14:0) + H+ + Tetradecanoate (n-C14:0)  (periplasm)

77. Lysophospholipase L1 (2-acylglycerophosphoglycerol, n-C14:0) (periplasm)
   1-Acyl-sn-glycero-3-phosphoglycerol (n-C14:0) + H2O -> Glycerophosphoglycerol + H+ + Tetradecanoate (n-C14:0)  (periplasm)

78. Phospholipase A2 (phosphatidylglycerol, n-C16:0) (periplasm)
   H2O + Phosphatidylglycerol (dihexadecanoyl, n-C16:0) -> 1-Acyl-sn-glycero-3-phosphoglycerol (n-C16:0) + H+ + Hexadecanoate (n-C16:0)  (periplasm)

79. Lysophospholipase L1 (2-acylglycerophosphoglycerol, n-C16:0) (periplasm)
   1-Acyl-sn-glycero-3-phosphoglycerol (n-C16:0) + H2O -> Glycerophosphoglycerol + H+ + Hexadecanoate (n-C16:0)  (periplasm)

80. Phospholipase A2 (phosphatidylglycerol, n-C18:0) (periplasm)
   H2O + Phosphatidylglycerol (dioctadecanoyl, n-C18:0) -> 1-Acyl-sn-glycero-3-phosphoglycerol (n-C18:0) + H+ + Octadecanoate (n-C18:0)  (periplasm)

81. Lysophospholipase L1 (2-acylglycerophosphoglycerol, n-C18:0) (periplasm)
   1-Acyl-sn-glycero-3-phosphoglycerol (n-C18:0) + H2O -> Glycerophosphoglycerol + H+ + Octadecanoate (n-C18:0)  (periplasm)

82. Phospholipase A2 (phosphatidylglycerol, n-C18:1) (periplasm)
   H2O + Phosphatidylglycerol (dioctadec-11-enoyl, n-C18:1) -> 1-Acyl-sn-glycero-3-phosphoglycerol (n-C18:1) + H+ + Octadecenoate (n-C18:1)  (periplasm)

83. Lysophospholipase L1 (2-acylglycerophosphoglycerol, n-C18:1) (periplasm)
   1-Acyl-sn-glycero-3-phosphoglycerol (n-C18:1) + H2O -> Glycerophosphoglycerol + H+ + Octadecenoate (n-C18:1)  (periplasm)

84. Sulfite reductase
   5 H+ + 3 NADH + Sulfite -> 3 H2O + Hydrogen sulfide + 3 NAD+  (cytosol)

85. CDP-Diacylglycerol pyrophostatase (C16:0, C19:0)
   H2O + Cdp diacylglycerol (C16:0, C19:0) -> CMP + 2 H+ + 1,2-sn-glycerol 3-phosphate  (cytosol)

86. CDP-diacylglycerol synthetase (C16:0, C19:0)
   CTP + H+ + 1,2-sn-glycerol 3-phosphate -> Diphosphate + Cdp diacylglycerol (C16:0, C19:0)  (cytosol)
   Genes: AADZ78_RS08740

87. CDAPPA190
   H2O + Cdp diacylglycerol (C19:0, C19:0) -> CMP + 2 H+ + 1,2-sn-glycerol 3-phosphate  (cytosol)

88. DASYN190190
   CTP + H+ + 1,2-sn-glycerol 3-phosphate -> Diphosphate + Cdp diacylglycerol (C19:0, C19:0)  (cytosol)
   Genes: AADZ78_RS08740

Subsystem: Glycerophospholipid metabolism